L-methionine biosynthesis via salvage pathway in Gallaecimonas pentaromativorans

Class: Amino-acid biosynthesis. Proteins placed by automatic annotation (unreviewed entries).

Sub-pathway: S-methyl-5-thio-alpha-D-ribose 1-phosphate from S-methyl-5'-thioadenosine (hydrolase route)
Step 1 of 2: adenosylhomocysteine nucleosidase (EC 3.2.2.9); methylthioadenosine nucleosidase (EC 3.2.2.16). Genes: mtnN (EDC28_101119, A0A3N1PPJ8)
  S-methyl-5'-thioadenosine + H2O = 5-(methylsulfanyl)-D-ribose + adenine [RHEA:13617]
  5'-deoxyadenosine + H2O = 5-deoxy-D-ribose + adenine [RHEA:29859]
  S-adenosyl-L-homocysteine + H2O = S-(5-deoxy-D-ribos-5-yl)-L-homocysteine + adenine [RHEA:17805]

Sub-pathway: L-methionine from S-methyl-5-thio-alpha-D-ribose 1-phosphate
Step 1 of 6: S-methyl-5-thioribose-1-phosphate isomerase (EC 5.3.1.23). Genes: mtnA (EDC28_102225, A0A3N1PMN9)
  5-(methylsulfanyl)-alpha-D-ribose 1-phosphate = 5-(methylsulfanyl)-D-ribulose 1-phosphate [RHEA:19989]
  5-deoxy-alpha-D-ribose 1-phosphate = 5-deoxy-D-ribulose 1-phosphate [RHEA:61296]
Step 2 of 6: methylthioribulose 1-phosphate dehydratase (EC 4.2.1.109). Genes: mtnB (EDC28_102229, A0A3N1PSV1)
  5-(methylsulfanyl)-D-ribulose 1-phosphate = 5-methylsulfanyl-2,3-dioxopentyl phosphate + H2O [RHEA:15549]
Step 3 of 6: acireductone synthase (EC 3.1.3.77). Genes: mtnC (EDC28_102228, A0A3N1PZ62)
  5-methylsulfanyl-2,3-dioxopentyl phosphate + H2O = 1,2-dihydroxy-5-(methylsulfanyl)pent-1-en-3-one + phosphate [RHEA:21700]
Step 5 of 6: acireductone dioxygenase (Fe(2+)-requiring) (EC 1.13.11.54); acireductone dioxygenase (Ni(2+)-requiring) (EC 1.13.11.53). Genes: mtnD (EDC28_102227, A0A3N1PMC2)
  1,2-dihydroxy-5-(methylsulfanyl)pent-1-en-3-one + O2 = 4-methylsulfanyl-2-oxobutanoate + formate + 2 H(+) [RHEA:24504]
  1,2-dihydroxy-5-(methylsulfanyl)pent-1-en-3-one + O2 = 3-(methylsulfanyl)propanoate + CO + formate + 2 H(+) [RHEA:14161]
